# beta-Alanine metabolism - Pseudomonas psychrophila
KEGG pathway ppsh00410
Organism: Pseudomonas psychrophila (Prokaryotes > Bacteria > other Gammaproteobacteria > Pseudomonas)
The steps and any description are KEGG's general ones. This genome's genes are matched to them by orthology.
Class: Metabolism > Metabolism of other amino acids

Pyrimidine degradation, uracil => beta-alanine, thymine => 3-aminoisobutanoate (module M00046, complete in this genome):
1. Uracil <=> 5,6-Dihydrouracil. 5,6-Dihydrouracil + NAD+ <=> Uracil + NADH + H+ (R00977, EC 1.3.1.1). Catalysed by dihydropyrimidine dehydrogenase (NAD+) subunit PreT: G5J76_12405; dihydropyrimidine dehydrogenase (NAD+) subunit PreA: preA (G5J76_12400).
2. 5,6-Dihydrouracil <=> 3-Ureidopropionate. 5,6-Dihydrouracil + H2O <=> 3-Ureidopropionate (R02269, EC 3.5.2.2). Catalysed by dihydropyrimidinase: hydA (G5J76_12410).
3. 3-Ureidopropionate <=> beta-Alanine. 3-Ureidopropionate + H2O <=> beta-Alanine + CO2 + Ammonia (R00905, EC 3.5.1.6). Catalysed by beta-ureidopropionase / N-carbamoyl-L-amino-acid hydrolase: G5J76_12420, G5J76_13420.
4. New starting compound: Thymine => (R)-5,6-Dihydrothymine. (R)-5,6-Dihydrothymine + NAD+ <=> Thymine + NADH + H+ (R11026, EC 1.3.1.1). Catalysed by dihydropyrimidine dehydrogenase (NAD+) subunit PreT: G5J76_12405; dihydropyrimidine dehydrogenase (NAD+) subunit PreA: preA.
5. (R)-5,6-Dihydrothymine => (R)-3-Ureidoisobutyrate. (R)-5,6-Dihydrothymine + H2O <=> (R)-3-Ureidoisobutyrate (R03055, EC 3.5.2.2). Catalysed by dihydropyrimidinase: hydA.
6. (R)-3-Ureidoisobutyrate => (R)-3-Amino-2-methylpropanoate. (R)-3-Ureidoisobutyrate + H2O <=> (R)-3-Amino-2-methylpropanoate + CO2 + Ammonia (R04666, EC 3.5.1.6). Catalysed by beta-ureidopropionase / N-carbamoyl-L-amino-acid hydrolase: G5J76_12420, G5J76_13420.

Further reactions:
- Propanoyl-CoA <=> Propenoyl-CoA. Electron-transferring flavoprotein + Propanoyl-CoA <=> Reduced electron-transferring flavoprotein + Propenoyl-CoA (R04432, EC 1.3.8.1). Catalysed by butyryl-CoA dehydrogenase: G5J76_13625.
- Propenoyl-CoA <=> 3-Hydroxypropionyl-CoA. 3-Hydroxypropionyl-CoA <=> Propenoyl-CoA + H2O (R03045, EC 4.2.1.17). Catalysed by enoyl-CoA hydratase: G5J76_13550, G5J76_13630; 3-hydroxyacyl-CoA dehydrogenase / enoyl-CoA hydratase / 3-hydroxybutyryl-CoA epimerase / enoyl-CoA isomerase: fadB (G5J76_10410).
- 3-Oxopropanoate => Acetyl-CoA. 3-Oxopropanoate + CoA + NAD+ <=> Acetyl-CoA + CO2 + NADH + H+ (R00705, EC 1.2.1.18, 1.2.1.27). Catalysed by malonate-semialdehyde dehydrogenase (acetylating) / methylmalonate-semialdehyde dehydrogenase: G5J76_00040, G5J76_23975.
- 3-Oxopropanoate => Acetyl-CoA. 3-Oxopropanoate + CoA + NADP+ <=> Acetyl-CoA + CO2 + NADPH + H+ (R00706, EC 1.2.1.18). Catalysed by malonate-semialdehyde dehydrogenase (acetylating) / methylmalonate-semialdehyde dehydrogenase: G5J76_00040, G5J76_23975.
- 3-Oxopropanoate <=> beta-Alanine. L-Alanine + 3-Oxopropanoate <=> Pyruvate + beta-Alanine (R00907, EC 2.6.1.18). Catalysed by beta-alanine--pyruvate transaminase: G5J76_00045.
- beta-Alanine => Pantothenate. ATP + (R)-Pantoate + beta-Alanine <=> AMP + Diphosphate + Pantothenate (R02473, EC 6.3.2.1). Catalysed by pantoate--beta-alanine ligase: G5J76_23365.
- L-Aspartate => beta-Alanine. L-Aspartate <=> beta-Alanine + CO2 (R00489, EC 4.1.1.15). Catalysed by glutamate decarboxylase: G5J76_06530.

Modules complete in this genome:
- Pyrimidine degradation, uracil => beta-alanine, thymine => 3-aminoisobutanoate (M00046)
